Organism: Brassica oleracea
Source: MapMan bin assignment (PLAZA 5.0)

MATE family (104):
BolC7t41516H BolC8t52240H BolC3t17749H BolC9t52966H BolC8t52237H BolC5t31986H BolC3t13032H BolC3t21310H BolC3t15629H BolC3t16596H BolC2t12472H BolC7t41515H BolC3t20663H BolC2t08964H BolC1t02042H BolC9t58513H BolC5t30065H BolC6t38502H BolC1t05506H BolC8t49329H BolC8t48628H BolC9t53949H BolC7t45641H BolC8t52342H BolC1t03982H
BolC9t54925H BolC1t05822H BolC7t46477H BolC1t03980H BolC4t23046H BolC8t47911H BolC9t58785H BolC3t14615H BolC7t44494H BolC6t35329H BolC1t03576H BolC1t01663H BolC8t51917H BolC1t00993H BolC7t44082H BolC6t39648H BolC3t19961H BolC7t46473H BolC6t35548H BolC7t45712H BolC6t39819H BolC2t08100H BolC5t34990H BolC1t04208H BolC3t16594H
BolC8t48813H BolSC81t61258H BolC1t04207H BolC8t47491H BolC2t08135H BolC6t39094H BolC4t28175H BolC9t56380H BolC9t53435H BolC3t17472H BolC9t58387H BolC2t08930H BolC9t58164H BolC8t52059H BolC9t57054H BolC3t14900H BolC1t01558H BolC6t37746H BolC7t44081H BolC6t39579H BolC5t32003H BolC9t57055H BolC7t46150H BolC6t39095H BolC5t31989H
BolC1t03571H BolC7t41810H BolC7t45934H BolC3t13034H BolC3t18328H BolC6t39097H BolC9t59472H BolC7t45642H BolC5t32907H BolC3t18329H BolC3t14257H BolC1t04206H BolC6t38697H BolC9t55209H BolC8t49115H BolC1t00031H BolC3t20665H BolC9t59470H BolC2t06404H BolC2t08931H BolC7t45729H BolC5t34587H BolC8t49203H BolC8t51723H BolC1t03864H
BolC3t19069H BolC4t22492H BolC2t06834H BolC4t24332H

Lipid-linked oligosaccharide transporter (2):
BolC2t06286H, BolC9t59715H

MapMan bin: Solute transport > carrier-mediated transport > MOP superfamily
Identifier: 24.2.4
Parent bin: Solute transport > carrier-mediated transport
Child terms with annotated genes: Solute transport > carrier-mediated transport > MOP superfamily > MATE family (104); Solute transport > carrier-mediated transport > MOP superfamily > lipid-linked oligosaccharide transporter (RFT) (2)
